EMBL GEMs Sphingobium phenoxybenzoativorans SC 3: Nitrogen metabolism
Organism: Sphingobium phenoxybenzoativorans SC 3
6 reactions and 7 genes.
The model file names no subsystems; reactions are grouped by the subsystem or pathway that their identifiers have in BiGG, VMH, KEGG or MetaCyc, so a group may be only a fragment of its pathway.

- Allantoin + H2O => Allantoate + H+ in the cytosol. Allantoinase (EC 3.5.2.5), encoded by WP_070157477.1 or WP_083276743.1.
- 2-Oxoglutarate + L-Glutamine + 2 H+ + 2 Reduced ferredoxin => 2 L-Glutamate + 2 Oxidized ferredoxin in the cytosol. L-glutamate ferredoxin oxidoreductase (EC 1.4.7.1), encoded by WP_070156098.1.
- CO2 + 5,10-Methylenetetrahydrofolate + NADH + Ammonium => Glycine + NAD+ + 5,6,7,8-Tetrahydrofolate in the cytosol. GLYCL 2 (EC 2.1.2.10), encoded by WP_070155425.1.
- CO2 + H2O <=> Carbonic acid in the cytosol. Carboxylic acid dissociation, encoded by WP_070153313.1 or WP_070153316.1.
- 2 H+ + Nitrate + 2 Reduced ferredoxin => H2O + Nitrite + 2 Oxidized ferredoxin in the cytosol. Ferredoxin-nitrate reductase (EC 1.7.7.2), encoded by WP_083277083.1.
- 2 H+ + H2O + (-)-Ureidoglycolate => CO2 + Glyoxylate + 2 Ammonium in the cytosol. Ureidoglycolate hydrolase (EC 3.5.3.19), no gene assigned.